Regulation of TP53 Activity through Acetylation

Organism: Plasmodium falciparum
Source: Reactome R-PFA-6804758; GO: regulation of signal transduction by p53 class mediator (GO:1901796)

Inferred computationally, by protein orthology, from the curated human pathway; names of forms and residue numbers follow that pathway's proteins.

References, PMID: 16839880, 17189186, 20228809, 22682249, 20660729, 25799988, 11099047, 17189187, 23431171

Parent pathway: Regulation of TP53 Activity
Contains the pathways:
- PI5P Regulates TP53 Acetylation

Genes (sub-pathways included) (1): PIP5K